Pathway: Phenylalanine, tyrosine and tryptophan biosynthesis - Vibrio lentus
KEGG pathway vle00400
Organism: Vibrio lentus (Prokaryotes > Bacteria > other Gammaproteobacteria > Vibrio)
Genes are placed on KEGG's reference pathway by orthology. The organism may not use every step.
Class: Metabolism > Amino acid metabolism

Shikimate pathway, phosphoenolpyruvate + erythrose-4P => chorismate (module M00022, complete in this genome)
1) Phosphoenolpyruvate + D-Erythrose 4-phosphate => 2-Dehydro-3-deoxy-D-arabino-heptonate 7-phosphate. Phosphoenolpyruvate + D-Erythrose 4-phosphate + H2O <=> 2-Dehydro-3-deoxy-D-arabino-heptonate 7-phosphate + Orthophosphate (R01826, EC 2.5.1.54). Catalysed by 3-deoxy-7-phosphoheptulonate synthase: ISX51_09715, ISX51_15680, aroG (ISX51_20665).
2) 2-Dehydro-3-deoxy-D-arabino-heptonate 7-phosphate => 3-Dehydroquinate. 2-Dehydro-3-deoxy-D-arabino-heptonate 7-phosphate <=> 3-Dehydroquinate + Orthophosphate (R03083, EC 4.2.3.4). Catalysed by 3-dehydroquinate synthase: aroB (ISX51_02590).
3) 3-Dehydroquinate <=> 3-Dehydroshikimate. 3-Dehydroquinate <=> 3-Dehydroshikimate + H2O (R03084, EC 4.2.1.10). Catalysed by 3-dehydroquinate dehydratase II: aroQ (ISX51_02945).
4) 3-Dehydroshikimate <=> Shikimate. Shikimate + NADP+ <=> 3-Dehydroshikimate + NADPH + H+ (R02413, EC 1.1.1.25). Catalysed by shikimate dehydrogenase: aroE (ISX51_01675).
5) Shikimate => Shikimate 3-phosphate. ATP + Shikimate <=> ADP + Shikimate 3-phosphate (R02412, EC 2.7.1.71). Catalysed by shikimate kinase: aroK (ISX51_02595).
6) Shikimate 3-phosphate <=> 5-O-(1-Carboxyvinyl)-3-phosphoshikimate. Phosphoenolpyruvate + Shikimate 3-phosphate <=> Orthophosphate + 5-O-(1-Carboxyvinyl)-3-phosphoshikimate (R03460, EC 2.5.1.19). Catalysed by 3-phosphoshikimate 1-carboxyvinyltransferase: aroA (ISX51_06765).
7) 5-O-(1-Carboxyvinyl)-3-phosphoshikimate => Chorismate. 5-O-(1-Carboxyvinyl)-3-phosphoshikimate <=> Chorismate + Orthophosphate (R01714, EC 4.2.3.5). Catalysed by chorismate synthase: aroC (ISX51_05850).

Tryptophan biosynthesis, chorismate => tryptophan (module M00023, complete in this genome)
1) Chorismate => Anthranilate. Chorismate + Ammonia <=> Anthranilate + Pyruvate + H2O (R00985, EC 4.1.3.27). Catalysed by anthranilate synthase component I: ISX51_07215; anthranilate synthase component II: ISX51_07210. Alternatively: Chorismate + L-Glutamine <=> Anthranilate + Pyruvate + L-Glutamate (R00986, EC 4.1.3.27). Catalysed by anthranilate synthase component I: ISX51_07215; anthranilate synthase component II: ISX51_07210.
2) Anthranilate <=> N-(5-Phospho-D-ribosyl)anthranilate. N-(5-Phospho-D-ribosyl)anthranilate + Diphosphate <=> Anthranilate + 5-Phospho-alpha-D-ribose 1-diphosphate (R01073, EC 2.4.2.18). Catalysed by anthranilate phosphoribosyltransferase: trpD (ISX51_07205).
3) N-(5-Phospho-D-ribosyl)anthranilate <=> 1-(2-Carboxyphenylamino)-1-deoxy-D-ribulose 5-phosphate (R03509, EC 5.3.1.24). Catalysed by indole-3-glycerol phosphate synthase / phosphoribosylanthranilate isomerase: trpCF (ISX51_07200).
4) 1-(2-Carboxyphenylamino)-1-deoxy-D-ribulose 5-phosphate <=> Indoleglycerol phosphate. 1-(2-Carboxyphenylamino)-1-deoxy-D-ribulose 5-phosphate <=> Indoleglycerol phosphate + CO2 + H2O (R03508, EC 4.1.1.48). Catalysed by indole-3-glycerol phosphate synthase / phosphoribosylanthranilate isomerase: trpCF.
5) Indoleglycerol phosphate <=> L-Tryptophan. L-Serine + Indoleglycerol phosphate <=> L-Tryptophan + D-Glyceraldehyde 3-phosphate + H2O (R02722, EC 4.2.1.20). Catalysed by tryptophan synthase alpha chain: trpA (ISX51_07190); tryptophan synthase beta chain: trpB (ISX51_07195).

Phenylalanine biosynthesis, chorismate => phenylpyruvate => phenylalanine (module M00024, complete in this genome)
1) Chorismate <=> Prephenate (R01715, EC 5.4.99.5). Catalysed by chorismate mutase / prephenate dehydratase: pheA (ISX51_09760); chorismate mutase / prephenate dehydrogenase: tyrA (ISX51_09720).
2) Prephenate => Phenylpyruvate. Prephenate <=> Phenylpyruvate + H2O + CO2 (R01373, EC 4.2.1.51, 4.2.1.91). Catalysed by cyclohexadienyl dehydratase: ISX51_07825; chorismate mutase / prephenate dehydratase: pheA.
3) Phenylpyruvate <=> L-Phenylalanine. L-Phenylalanine + 2-Oxoglutarate <=> Phenylpyruvate + L-Glutamate (R00694, EC 2.6.1.1, 2.6.1.57, 2.6.1.9). Catalysed by aspartate aminotransferase: ISX51_18670; histidinol-phosphate aminotransferase: hisC (ISX51_07165), hisC (ISX51_12570); aromatic-amino-acid transaminase: ISX51_13320.

Tyrosine biosynthesis, chorismate => HPP => tyrosine (module M00025, complete in this genome)
1) Chorismate <=> Prephenate. Reaction R01715 (pheA, tyrA), as in step 1 of module M00024.
2) Prephenate <=> 3-(4-Hydroxyphenyl)pyruvate. Prephenate + NAD+ <=> 3-(4-Hydroxyphenyl)pyruvate + CO2 + NADH + H+ (R01728, EC 1.3.1.12). Catalysed by chorismate mutase / prephenate dehydrogenase: tyrA.
3) 3-(4-Hydroxyphenyl)pyruvate <=> L-Tyrosine. L-Tyrosine + 2-Oxoglutarate <=> 3-(4-Hydroxyphenyl)pyruvate + L-Glutamate (R00734, EC 2.6.1.1, 2.6.1.57, 2.6.1.9). Catalysed by aspartate aminotransferase: ISX51_18670; histidinol-phosphate aminotransferase: hisC; aromatic-amino-acid transaminase: ISX51_13320.

Further reactions
  Prephenate => L-Arogenate. Oxaloacetate + L-Arogenate <=> L-Aspartate + Prephenate (R01731, EC 2.6.1.57). Catalysed by aromatic-amino-acid transaminase: ISX51_13320.
  L-Arogenate => L-Phenylalanine. L-Arogenate <=> L-Phenylalanine + H2O + CO2 (R00691, EC 4.2.1.51, 4.2.1.91). Catalysed by cyclohexadienyl dehydratase: ISX51_07825; chorismate mutase / prephenate dehydratase: pheA.
  Indoleglycerol phosphate <=> Indole. Indoleglycerol phosphate <=> Indole + D-Glyceraldehyde 3-phosphate (R02340, EC 4.2.1.20). Catalysed by tryptophan synthase alpha chain: trpA; tryptophan synthase beta chain: trpB.
  Indole => L-Tryptophan. L-Serine + Indole <=> L-Tryptophan + H2O (R00674, EC 4.2.1.20). Catalysed by tryptophan synthase alpha chain: trpA; tryptophan synthase beta chain: trpB.
  L-Phenylalanine => L-Tyrosine. Tetrahydrobiopterin + L-Phenylalanine + Oxygen <=> Dihydrobiopterin + L-Tyrosine + H2O (R01795, EC 1.14.16.1). Catalysed by phenylalanine-4-hydroxylase: phhA (ISX51_22990).

Modules complete in this genome
  Shikimate pathway, phosphoenolpyruvate + erythrose-4P => chorismate (M00022)
  Tryptophan biosynthesis, chorismate => tryptophan (M00023)
  Phenylalanine biosynthesis, chorismate => phenylpyruvate => phenylalanine (M00024)
  Tyrosine biosynthesis, chorismate => HPP => tyrosine (M00025)
